Heme biosynthesis in Hyphomonas neptunium ATCC 15444

Genome GCF_000013025.1 (Alphaproteobacteria); 11 of 14 orthologous groups present.

- GlnS, Glutamyl-tRNA synthetase (COG0008; EC 6.1.1.17): HNE_RS08805 (WP_233352033.1, 511 aa), HNE_RS12750 (WP_011647567.1, 445 aa), HNE_RS17215 (WP_011648446.1, 281 aa)
- HemL, Glutamate-1-semialdehyde aminotransferase (COG0001; EC 5.4.3.8): HNE_RS11950 (WP_011647411.1, 425 aa)
- HemB, Delta-aminolevulinic acid dehydratase (porphobilinogen synthase) (COG0113; EC 4.2.1.24): HNE_RS04470 (WP_011645925.1, 331 aa)
- HemC, Porphobilinogen deaminase (COG0181; EC 2.5.1.61): HNE_RS15960 (WP_011648197.1, 321 aa)
- HemD, Uroporphyrinogen-III synthase (COG1587; EC 4.2.1.75): HNE_RS15965 (WP_011648198.1, 237 aa)
- HemE, Uroporphyrinogen-III decarboxylase (COG0407; EC 4.1.1.37): HNE_RS17640 (WP_011648533.1, 344 aa)
- HemF, Coproporphyrinogen III oxidase, oxygen-dependent (COG0408; EC 1.3.3.3): HNE_RS01750 (WP_233351970.1, 298 aa)
- HemN, Coproporphyrinogen III oxidase, SAM-dependent (COG0635; EC 1.3.98.3): HNE_RS02765 (WP_011645583.1, 450 aa), HNE_RS16365 (WP_011648277.1, 390 aa)
- HemJ, Protoporphyrinogen oxidase HemJ (COG1981; EC 1.3.99.-): HNE_RS17630 (WP_011648531.1, 147 aa)
- HemH, Protoheme ferro-lyase (ferrochelatase) (COG0276; EC 4.99.1.1): HNE_RS17635 (WP_011648532.1, 357 aa)
- CysG2, Siroheme synthase (precorrin-2 oxidase/ferrochelatase domain) (COG1648; EC 1.3.1.76): HNE_RS01620 (WP_011645352.1, 483 aa)
Not found in this genome: HemA (COG0373), FldA (COG0716), HemY (COG1232)
